L-alanine degradation via dehydrogenase pathway in Exiguobacterium sp. AT1b

Class: Amino-acid degradation. Proteins placed by automatic annotation (unreviewed entries).

Sub-pathway: NH(3) and pyruvate from L-alanine
Step 1 of 1: alanine dehydrogenase (EC 1.4.1.1). Genes: EAT1b_2028 (C4L0Y8)
  L-alanine + NAD(+) + H2O = pyruvate + NH4(+) + NADH + H(+) [RHEA:18405]
